One subsystem of KBase model GCF_000020065.1, a genome-scale metabolic model of Metamycoplasma arthritidis 158L3-1: 4 reactions.
The model file names no subsystems; reactions are grouped by the subsystem or pathway that their identifiers have in BiGG, VMH, KEGG or MetaCyc, so a group may be only a fragment of its pathway.

- Pyruvate + H+ + Glyceraldehyde3-phosphate => CO2 + 1-deoxy-D-xylulose5-phosphate in the cytosol. 1-Deoxy-D-xylulose-5-phosphate pyruvate-lyase (carboxylating) (EC 2.2.1.7), no gene assigned.
- ADP + H+ + 4-Methyl-5--2-phosphoethyl-thiazole => ATP + 4-Methyl-5--2-hydroxyethyl-thiazole in the cytosol. ATP:4-methyl-5-(2-hydroxyethyl)-thiazole 2-phosphotransferase (EC 2.7.1.50), no gene assigned.
- H+ + Toxopyrimidine + 4-Methyl-5--2-hydroxyethyl-thiazole => H2O + Thiamin in the cytosol. Thiamin hydrolase (EC 3.5.99.2), no gene assigned.
- 2 Phosphate + 2 H+ + Thiamin => 2 H2O + TPP in the cytosol. thiamin diphosphatase, extracellular, no gene assigned.

Subsystem: Thiamine metabolism